Hydrolases: acting on carbon-carbon bonds (EC 3.7) in the metabolic network maranas_iRS1597 of Arabidopsis thaliana (Mouse-ear cress)

- 6-oxocyclohex-1-ene-1-carbonyl-CoA hydratase (R05593_LSQBKT_c_RSQBKT_): 2-hydroxy-6-oxocyclohexane-1-carbonyl-CoA + H2O => 3-hydroxy-6-carboxyhexanoyl-CoA + H(+) [cytoplasm]. Genes: AT4G00520 or FaTA or FATB. EC 3.7.1.21
- fumarylacetoacetase (R01364_LSQBKT_c_RSQBKT_): 4-fumarylacetoacetate + H2O <=> H(+) + acetoacetate + fumarate [cytoplasm]. Genes: AT1G12050. EC 3.7.1.2
